# RNA biosynthesis > transcriptional regulation > GRF-GIF transcription factor complex

Organism: Chenopodium quinoa
Source: MapMan bin assignment (MapMan store resource 546)

RNA biosynthesis > transcriptional regulation > GRF-GIF transcription factor complex > component GRF (18):
aur62001481-ra, aur62002094-ra, aur62004030-ra, aur62004236-ra, aur62006018-ra, aur62007068-ra, aur62007538-ra, aur62009885-ra, aur62013612-ra, aur62019933-ra, aur62024537-ra, aur62025191-ra, aur62028212-ra, aur62028983-ra, aur62033547-ra, aur62033894-ra, aur62035608-ra, aur62043106-ra

RNA biosynthesis > transcriptional regulation > GRF-GIF transcription factor complex > cofactor component GIF (10):
aur62020308-ra, aur62004547-ra, aur62036945-ra, aur62001062-ra, aur62004889-ra, aur62035605-ra, aur62022230-ra, aur62025775-ra, aur62006021-ra, aur62022661-ra

Identifier: 15.5.50
Parent bin: RNA biosynthesis > transcriptional regulation
Child terms with annotated genes: RNA biosynthesis > transcriptional regulation > GRF-GIF transcription factor complex > component GRF (18); RNA biosynthesis > transcriptional regulation > GRF-GIF transcription factor complex > cofactor component GIF (10)
